MapMan bin: Lipid metabolism > glycerolipid biosynthesis > phosphatidylserine
Species: Beta vulgaris
Database: MapMan bin assignment (PLAZA 5.0)
Identifier: 5.2.6
Parent bin: Lipid metabolism > glycerolipid biosynthesis
Child terms with annotated genes: Lipid metabolism > glycerolipid biosynthesis > phosphatidylserine > base-exchange pathway (1)

Lipid metabolism > glycerolipid biosynthesis > phosphatidylserine > base-exchange pathway (1):
EL10Ac1g01504
